Organism: Mesorhizobium australicum. Proteins placed by automatic annotation (unreviewed entries).

Sub-pathway: GMP from guanine
Step 1 of 1: hypoxanthine phosphoribosyltransferase (EC 2.4.2.8); xanthine phosphoribosyltransferase (EC 2.4.2.22). Genes: gpt (SAMN02982922_3949, A0A1X7PGC9)
  IMP + diphosphate = hypoxanthine + 5-phospho-alpha-D-ribose 1-diphosphate [RHEA:17973]
  GMP + diphosphate = guanine + 5-phospho-alpha-D-ribose 1-diphosphate [RHEA:25424]
  XMP + diphosphate = xanthine + 5-phospho-alpha-D-ribose 1-diphosphate [RHEA:10800]

Pathway: GMP biosynthesis via salvage pathway (purine metabolism) in Mesorhizobium australicum.
